# Nonribosomal peptide structures - Desulfomarina profundi
KEGG pathway dbk01054
Organism: Desulfomarina profundi (Prokaryotes > Bacteria > Thermodesulfobacteriota > Desulfomarina)
The steps and any description are KEGG's general ones. This genome's genes are matched to them by orthology.
Only part of this genome's gene assignments is listed here.
Class: Metabolism > Metabolism of terpenoids and polyketides

[Genes]
DGMP_20720: hypothetical protein [K01779; EC 5.1.1.13]
